Carbohydrates and related molecules in Aquimarina latercula DSM 2041
Subsystem of EMBL GEMs Aquimarina latercula DSM 2041, a genome-scale metabolic model of Aquimarina latercula DSM 2041. It holds 7 reactions and 4 genes.
The model file names no subsystems; reactions are grouped by the subsystem or pathway that their identifiers have in BiGG, VMH, KEGG or MetaCyc, so a group may be only a fragment of its pathway.

- L-Arabinose + H+ + NADPH ⇌ NADP+ + L Arabinitol in the cytosol. Arabinose reductase (EC 1.1.1.2, 1.1.1.21), encoded by WP_027393710.1.
- H2O + Formamide → Formate + Ammonium in the cytosol. FORAMD (EC 3.5.1.49), no gene assigned.
- 2 Glyoxylate + H+ → CO2 + 2 Hydroxy 3 oxopropanoate in the cytosol. Glyoxalate carboligase (EC 4.1.1.47), encoded by WP_027395332.1.
- (R)-Glycerate + NAD+ ⇌ H+ + NADH + 2 Hydroxy 3 oxopropanoate in the cytosol. 2 hydroxy 3 oxopropionate reductase  NAD (EC 1.1.1, 1.1.1.60), no gene assigned.
- ATP + D Gluconate → 6-Phospho-D-gluconate + ADP + H+ in the cytosol. Gluconokinase (EC 2.7.1.12), no gene assigned.
- 2 H2O + Dextrin → 2 D-Glucose in the cytosol. Maltodextrin glucosidase  dextrin, encoded by WP_027394956.1.
- Beta D glucose 6 phosphate ⇌ Beta D Glucose 1 phosphate in the cytosol. B phosphoglucomutase (EC 5.4.2.6), encoded by WP_035085855.1.

Genes: WP_027393710.1, WP_027395332.1, WP_027394956.1, WP_035085855.1